EMBL GEMs Prevotella pallens ATCC 700821: genome-scale metabolic model of Prevotella pallens ATCC 700821
Built automatically with CarveMe from the RefSeq genome (Machado et al. 2018, PMID 30192979).

The model has 1178 reactions, 893 metabolites and 373 genes. Metabolites by compartment: cytosol 606, periplasm 161, extracellular space 126.
The model file names no subsystems; reactions are grouped by the subsystem or pathway that their identifiers have in BiGG, VMH, KEGG or MetaCyc, so a group may be only a fragment of its pathway.

Subsystems (reactions, genes):
- Exchange and demand reactions: 125, 0
- Cell Envelope Biosynthesis: 108, 21
- Cofactor and Prosthetic Group Biosynthesis: 104, 69
- Transport, Inner Membrane: 96, 16
- Nucleotide Salvage Pathway: 92, 36
- Glycerophospholipid metabolism: 83, 7
- Transport, Outer Membrane Porin: 61, 3
- Alternate Carbon Metabolism: 38, 32
- Transport: 37, 15
- Transport, extracellular: 37, 10
- Membrane Lipid Metabolism: 30, 6
- Inorganic Ion Transport and Metabolism: 23, 11
- Purine and Pyrimidine Biosynthesis: 21, 22
- Glycolysis / Gluconeogenesis: 16, 20
- Tyrosine, Tryptophan, and Phenylalanine Metabolism: 16, 11
- Murein Recycling: 15, 12
- Folate Metabolism: 15, 13
- Transport, Outer Membrane: 14, 1
- Methionine Metabolism: 12, 6
- Lipopolysaccharide Biosynthesis / Recycling: 11, 12
- Murein Biosynthesis: 11, 6
- Reactions with no subsystem: 10, 6
- Glycine and Serine Metabolism: 10, 11
- Threonine and Lysine Metabolism: 9, 4
- Cysteine Metabolism: 8, 10
- Vitamins and Cofactor Biosynthesis: 8, 4
- Nitrogen metabolism: 7, 4
- Alanine and Aspartate Metabolism: 7, 6
- Oxidative Phosphorylation: 7, 10
- Pentose phosphate pathway: 7, 5
- NAD Metabolism: 6, 5
- Aromatic Compound degradation: 5, 0
- Fatty Acid Metabolism: 5, 0
- Glutamate metabolism: 5, 4
- Histidine metabolism: 5, 4
- Anaplerotic Reactions: 5, 3
- Nucleotide Metabolism: 4, 4
- Arginine and proline metabolism: 4, 5
- 4 hydroxyphenylacetate catabolism: 4, 1
- Pyrimidine metabolism: 4, 4
- Central Metabolism: 4, 5
- Citric Acid Cycle: 4, 7
- Valine, leucine, and isoleucine metabolism: 4, 2
- Lipids: 3, 1
- Pyruvate metabolism: 3, 5
- Riboflavin metabolism: 3, 3
- Starch metabolism: 3, 2
- Butanoate metabolism: 3, 2
- Amino Acid Metabolism: 3, 4
- Valine, leucine and isoleucine degradation: 3, 0
- Galactose metabolism: 3, 0
- Glycine, serine, alanine, and threonine metabolism: 3, 2
- TCA cycle: 3, 2
- Tyrosine metabolism: 2, 1
- Fatty Acid Degradation: 2, 1
- Purine metabolism: 2, 1
- Carbohydrates and related molecules: 2, 1
- Folate biosynthesis: 2, 0
- Polyprenyl Metabolism: 2, 1
- Methylglyoxal Metabolism: 2, 2
- Nitrite metabolism: 2, 2
- Biomass and maintenance functions: 2, 4
- Gluconeogenesis: 2, 0
- Ubiquinone and other terpenoid-quinone biosynthesis: 1, 1
- Nucleotides and nucleic acids: 1, 1
- Nucleotides: 1, 1
- Coenzymes and prosthetic groups: 1, 1
- IMP Biosynthesis: 1, 1
- Fatty acid activation: 1, 1
- Respiratory chain: 1, 2
- Glycine, serine and threonine metabolism: 1, 4
- One carbon pool by folate: 1, 1
- Glyoxylate Metabolism: 1, 1
- Glycogen Metabolism: 1, 1
- Calvin cycle/Pentose phosphate pathway: 1, 0
- Glutathione metabolism: 1, 2
- Energy Metabolism: 1, 0
- Amino acids and related molecules: 1, 1
- Starch and sucrose metabolism: 1, 3
- Fructose and mannose metabolism: 1, 1
- Inositol phosphate metabolism: 1, 1
- Nicotinate and nicotinamide metabolism: 1, 1
- Nitrate Reduction Pathway: 1, 0
- Photorespiration/Glyoxylate Degredation: 1, 1
- Propanoate metabolism: 1, 2
- Pentose and glucuronate interconversions: 1, 0
- Alanine, aspartate and glutamate metabolism: 1, 1
- Oxidoreduction of electron transfer metabolites: 1, 0
- FUM transport: 1, 1
- SUC transport: 1, 0
- Lipopolysaccharide biosynthesis: 1, 1
- Cofactor and Prosthetic Group Metabolism: 1, 3
- Thiamine metabolism: 1, 0
- Sulfur metabolism: 1, 0

Biomass reaction Biomass reaction: 0.000215957 10-Formyltetrahydrofolate + 0.497466 L-Alanine + 0.000215957 S-Adenosyl-L-methionine + 0.286451 L-Arginine + 0.233442 L-Asparagine + 0.233442 L-Aspartate + 52.4155 ATP + 0.00504062 Calcium + 0.00504062 Chloride + 0.000557809 Coenzyme A + 9.68419e-05 Co2+ + 0.129292 CTP + 0.000686609 Cu2+ + 0.0886878 L-Cysteine + 0.0253397 DATP + 0.0261638 DCTP + 0.0261638 DGTP + 0.0253397 DTTP + 0.000215957 Flavin adenine dinucleotide oxidized + 0.00650293 Fe2+ + 0.00756142 Fe3+ + 0.254849 L-Glutamine + 0.254849 L-Glutamate + 0.59329 Glycine + 0.208303 GTP + 47.0666 H2O + 0.0917461 L-Histidine + 0.281354 L-Isoleucine + 0.189029 Potassium + 0.436303 L-Leucine + 0.332324 L-Lysine + 0.148832 L-Methionine + 0.00840103 Magnesium + 0.000215957 5,10-Methylenetetrahydrofolate + 0.000669178 Mn2+ + 9.68419e-05 Menaquinol 8 + 0.00177318 Nicotinamide adenine dinucleotide + 0.000432883 Nicotinamide adenine dinucleotide phosphate + 0.179414 L-Phenylalanine + 0.214074 L-Proline + 0.000215957 Pyridoxal 5'-phosphate + 0.000215957 Riboflavin + 0.208977 L-Serine + 0.004201 Sulfate + 0.000215957 5,6,7,8-Tetrahydrofolate + 0.000215957 Thiamine diphosphate + 0.245675 L-Threonine + 0.0550478 L-Tryptophan + 0.133541 L-Tyrosine + 0.0968419 Undecaprenyl-diphospho-N-acetylmuramoyl-(N-acetylglucosamine)-L-ala-D-glu-meso-2,6-diaminopimeloyl-D-ala-D-ala + 0.139553 UTP + 0.409798 L-Valine + 0.000330231 Zinc => 52.2462 ADP + 52.2462 H+ + 52.242 Phosphate + 0.749462 Diphosphate